A KEGG organism pathway
Organism: Kwoniella shivajii (Eukaryotes > Fungi > Basidiomycetes > Tremellomycetes)
Derived from the reference map by orthology, which does not show that the pathway is active here.

Reactions
- Phosphatidate => 1,2-Diacyl-sn-glycerol. Phosphatidate + H2O <=> 1,2-Diacyl-sn-glycerol + Orthophosphate (R02239, EC 3.1.3.4). Catalysed by phosphatidate phosphatase LPIN: IL334_007811 (87959941); diacylglycerol diphosphate phosphatase / phosphatidate phosphatase: IL334_005793 (87957923), IL334_007583 (87959713).
- 1,2-Diacyl-sn-glycerol => Phosphatidate. CTP + 1,2-Diacyl-sn-glycerol <=> CDP + Phosphatidate (R09944, EC 2.7.1.174). Catalysed by diacylglycerol kinase (CTP): IL334_007493 (87959623).
- 1-Acyl-sn-glycero-3-phosphocholine => Phosphatidylcholine. Acyl-CoA + 1-Acyl-sn-glycero-3-phosphocholine <=> CoA + Phosphatidylcholine (R01318, EC 2.3.1.23). Catalysed by lysophospholipid acyltransferase: IL334_003412 (87955543).
- sn-Glycerol 3-phosphate <=> Glycerone phosphate. sn-Glycerol 3-phosphate + NAD+ <=> Glycerone phosphate + NADH + H+ (R00842, EC 1.1.1.8). Catalysed by glycerol-3-phosphate dehydrogenase (NAD+): IL334_001113 (87953244), IL334_003125 (87955256).
- 1-Acyl-sn-glycerol 3-phosphate => Phosphatidate. Phosphatidate + CoA <=> 1-Acyl-sn-glycerol 3-phosphate + Acyl-CoA (R02241, EC 2.3.1.51). Catalysed by lysophosphatidate acyltransferase: IL334_000447 (87952578); lysophospholipid acyltransferase: IL334_003412.
- sn-Glycerol 3-phosphate <=> Glycerone phosphate. sn-Glycerol 3-phosphate + FAD <=> Glycerone phosphate + FADH2 (R00848, EC 1.1.5.3). Catalysed by glycerol-3-phosphate dehydrogenase: IL334_000904 (87953035).
- sn-Glycerol 3-phosphate => 1-Acyl-sn-glycerol 3-phosphate. sn-Glycerol 3-phosphate + Acyl-CoA <=> 1-Acyl-sn-glycerol 3-phosphate + CoA (R00851, EC 2.3.1.15). Catalysed by glycerol-3-phosphate O-acyltransferase / dihydroxyacetone phosphate acyltransferase: IL334_001140 (87953271), IL334_007144 (87959274).
- 1-Acyl-sn-glycero-3-phosphoethanolamine => Phosphatidylethanolamine. Phosphatidylethanolamine + CoA <=> 1-Acyl-sn-glycero-3-phosphoethanolamine + Acyl-CoA (R04480, EC 2.3.1.23). Catalysed by lysophospholipid acyltransferase: IL334_003412.
- Phosphatidylglycerol => 1,2-Diacyl-sn-glycerol + 1,2-Diacyl-sn-glycerol. Phosphatidylglycerol + H2O <=> 1,2-Diacyl-sn-glycerol + sn-Glycerol 3-phosphate (R02027, EC 3.1.4.-). Catalysed by phosphatidylglycerol phospholipase C: IL334_005851 (87957981).
- 1-Acylglycerophosphoinositol => 1-Phosphatidyl-D-myo-inositol. Acyl-CoA + 1-Acylglycerophosphoinositol <=> CoA + 1-Phosphatidyl-D-myo-inositol (R09034, EC 2.3.1.-). Catalysed by lysophospholipid acyltransferase: IL334_003412.
- 1-Acyl-sn-glycero-3-phosphoserine => Phosphatidylserine. Acyl-CoA + 1-Acyl-sn-glycero-3-phosphoserine <=> CoA + Phosphatidylserine (R09035, EC 2.3.1.-). Catalysed by lysophospholipid acyltransferase: IL334_003412.
- 1-Acyl-sn-glycero-3-phosphoglycerol => Phosphatidylglycerol. Acyl-CoA + 1-Acyl-sn-glycero-3-phosphoglycerol <=> CoA + Phosphatidylglycerol (R09036, EC 2.3.1.-). Catalysed by lysophospholipid acyltransferase: IL334_003412.

This pathway is Glycerophospholipid metabolism - Kwoniella shivajii.
KEGG pathway ksh00564
Class: Metabolism > Lipid metabolism

Modules complete in this genome
- Phosphatidylcholine (PC) biosynthesis, PE => PC (M00091)
- Phosphatidylethanolamine (PE) biosynthesis, PA => PS => PE (M00093)
